# Efferocytosis - Pseudomonas brassicacearum subsp. brassicacearum NFM421
KEGG pathway pba04148
Organism: Pseudomonas brassicacearum subsp. brassicacearum NFM421 (Prokaryotes > Bacteria > other Gammaproteobacteria > Pseudomonas)
The steps and any description are KEGG's general ones. This genome's genes are matched to them by orthology.
Class: Cellular Processes > Transport and catabolism

Genes:
PSEBR_a796: Putative ornithine decarboxylase [K01581; EC 4.1.1.17]
PSEBR_a4639: Putative ubiquinol-cytochrome C reductase, iron-sulfur subunit [K00411; EC 7.1.1.8]
